Glycine biosynthesis in Desulfurobacterium atlanticum

Class: Amino-acid biosynthesis. Proteins placed by automatic annotation (unreviewed entries).

Sub-pathway: glycine from L-serine
Step 1 of 1: glycine hydroxymethyltransferase (EC 2.1.2.1). Genes: glyA (SAMN06265340_10933, A0A238ZJP9)
  (6R)-5,10-methylene-5,6,7,8-tetrahydrofolate + glycine + H2O = (6S)-5,6,7,8-tetrahydrofolate + L-serine [RHEA:15481]
